Sulfur metabolism in Nevskia ramosa DSM 11499
Subsystem of AGORA2 Nevskia ramosa DSM 11499, a genome-scale metabolic model of Nevskia ramosa DSM 11499, version 2.01. It holds 4 reactions and 6 genes.
Reactions are grouped by the subsystem they have in other AGORA2 strains.

- 2 Reduced glutathione + thiosulfate(2-) <-> Oxidized glutathione + Hydrogen sulfide + Sulfite in the cytoplasm. Thiosulfate thiol sulfurtransferase, encoded by g.207204.CDS.3315 or g.207204.CDS.3098 or g.207204.CDS.619.
- 3 H2O + Hydrogen sulfide + 3 NADP+ <-> 5 H+ + 3 NADPH + Sulfite in the cytoplasm. sulfite reductase (NADPH2) (EC 1.8.2.2), encoded by unknown gene and g.207204.CDS.3487.
- H2O + Phosphoadenosine phosphosulfate + Reduced thioredoxin -> AMP + 2 H+ + phosphate + Sulfite + Oxidized thioredoxin in the cytoplasm. AMP,sulfite:thioredoxin-disulfide oxidoreductase(adenosine-5-phosphosulfate-forming) (EC 1.8.4.10), encoded by g.207204.CDS.2565 and g.207204.CDS.2565.
- H+ + NADPH + Oxidized thioredoxin <-> NADP+ + Reduced thioredoxin in the cytoplasm. Thioredoxin reductase (EC 1.8.1.9), encoded by g.207204.CDS.127.

Genes: g.207204.CDS.2565, g.207204.CDS.3487, g.207204.CDS.127, g.207204.CDS.3315, g.207204.CDS.3098, g.207204.CDS.619